One subsystem of SRR22360817_bin.21 (ParkinsonLab/Chicken_microbiome), a genome-scale metabolic model of Candidatus Gallimonas intestinavium: 15 reactions and 1 gene.

reaction | equation | compartment | EC | gene rule | PMID
NAD+ phosphohydrolase | H2O + NAD -> 2 H+ + AMP + Nicotinamide ribonucleotide | cytosol | 3.6.1.23, 3.6.1.9, 3.6.1.19 | k141_100173_6461_5106 | -
FAD nucleotidohydrolase | H2O + FAD -> 2 H+ + AMP + FMN | cytosol | 3.6.1.23, 3.6.1.9, 3.6.1.19 | k141_100173_6461_5106 | -
UDP-glucose glucophosphohydrolase | H2O + UDP-glucose -> 2 H+ + UMP + Glucose-1-phosphate | cytosol | 3.6.1.23, 3.6.1.9, 3.6.1.19 | k141_100173_6461_5106 | -
GTP diphosphohydrolase (diphosphate-forming) | H2O + GTP -> 2 H+ + PPi + GMP | cytosol | 3.6.1.23, 3.6.1.9, 3.6.1.19 | k141_100173_6461_5106 | -
3'-phosphoadenylyl-sulfate sulfohydrolase | H2O + 3-phosphoadenylylsulfate -> 2 H+ + Adenosine 3-5-bisphosphate + Sulfate | cytosol | 3.6.1.23, 3.6.1.9, 3.6.1.19 | k141_100173_6461_5106 | -
Uridine triphosphate pyrophosphohydrolase | H2O + UTP -> 2 H+ + PPi + UMP | cytosol | 3.6.1.23, 3.6.1.9, 3.6.1.19 | k141_100173_6461_5106 | -
Inosine 5'-triphosphate pyrophosphohydrolase | H2O + ITP -> 2 H+ + PPi + IMP | cytosol | 3.6.1.23, 3.6.1.9, 3.6.1.19 | k141_100173_6461_5106 | -
2'-Deoxyguanosine 5'-triphosphate diphosphohydrolase | H2O + dGTP -> 2 H+ + PPi + dGMP | cytosol | 3.6.1.23, 3.6.1.9, 3.6.1.19 | k141_100173_6461_5106 | -
dUTP nucleotidohydrolase | H2O + dUTP -> 2 H+ + PPi + dUMP | cytosol | 3.6.1.23, 3.6.1.9, 3.6.1.19 | k141_100173_6461_5106 | -
XTP pyrophosphohydrolase | H2O + XTP -> 2 H+ + PPi + XMP | cytosol | 3.6.1.23, 3.6.1.9, 3.6.1.19 | k141_100173_6461_5106 | -
Deamino-NAD+ nucleotidohydrolase | H2O + Deamido-NAD -> 2 H+ + AMP + Nicotinate ribonucleotide | cytosol | 3.6.1.23, 3.6.1.9, 3.6.1.19 | k141_100173_6461_5106 | -
Dephospho-CoA nucleotidohydrolase | H2O + Dephospho-CoA -> 2 H+ + AMP + Phosphopantetheine | cytosol | 3.6.1.23, 3.6.1.9, 3.6.1.19 | k141_100173_6461_5106 | -
2'-Deoxyinosine-5'-triphosphate pyrophosphohydrolase | H2O + dITP -> 2 H+ + PPi + dIMP | cytosol | 3.6.1.23, 3.6.1.9, 3.6.1.19 | k141_100173_6461_5106 | -
Dinucleotide nucleotidohydrolase | H2O + Dinucleotide -> 2 Mononucleotide | cytosol | 3.6.1.23, 3.6.1.9, 3.6.1.19 | k141_100173_6461_5106 | -
inosine triphosphate pyrophosphatase | H2O + 6-Thioinosine-5'-triphosphate -> H+ + PPi + 6-Thioinosine 5'-monophosphate | cytosol | 3.6.1.23, 3.6.1.9, 3.6.1.19 | k141_100173_6461_5106 | -

Subsystem: tunicamycin biosynthesis